A KEGG organism pathway
Organism: Antarctobacter heliothermus (Prokaryotes > Bacteria > Alphaproteobacteria > Antarctobacter)
Derived from the reference map by orthology, which does not show that the pathway is active here.

Reactions:
* UDP-glucose <=> UDP-glucuronate. UDP-glucose + H2O + 2 NAD+ <=> UDP-glucuronate + 2 NADH + 2 H+ (R00286, EC 1.1.1.22). Catalysed by UDPglucose 6-dehydrogenase: rkpK (ANTHELSMS3_00891).
* D-Xylulose <=> D-Xylulose 5-phosphate. ATP + D-Xylulose <=> ADP + D-Xylulose 5-phosphate (R01639, EC 2.7.1.17). Catalysed by xylulokinase: xylB (ANTHELSMS3_01507).
* D-Glucose 1-phosphate => UDP-glucose. UTP + D-Glucose 1-phosphate <=> Diphosphate + UDP-glucose (R00289, EC 2.7.7.9). Catalysed by UTP--glucose-1-phosphate uridylyltransferase: gtaB (ANTHELSMS3_00790).
* D-Xylose => D-Xylonolactone. D-Xylose + NAD+ <=> D-Xylonolactone + NADH + H+ (R01429, EC 1.1.1.175). Catalysed by D-xylose 1-dehydrogenase: ANTHELSMS3_04098.
* D-Xylonate <=> 2-Dehydro-3-deoxy-D-xylonate. D-Xylonate <=> 2-Dehydro-3-deoxy-D-xylonate + H2O (R02429, EC 4.2.1.82). Catalysed by xylonate dehydratase: ANTHELSMS3_02339.
* 2,5-Dioxopentanoate => 2-Oxoglutarate. 2,5-Dioxopentanoate + NADP+ + H2O <=> 2-Oxoglutarate + NADPH + H+ (R00264, EC 1.2.1.26). Catalysed by 2,5-dioxopentanoate dehydrogenase: ANTHELSMS3_04495, ANTHELSMS3_02479, gabD (ANTHELSMS3_03459).
* D-Xylose <=> D-Xylulose (R01432, EC 5.3.1.5). Catalysed by xylose isomerase: ANTHELSMS3_02649.
* D-Xylulose <=> D-Lyxose (R01898, EC 5.3.1.15). Catalysed by D-lyxose ketol-isomerase: ANTHELSMS3_02564.
* 4-Deoxy-L-threo-hex-4-enopyranuronate <=> 5-Dehydro-4-deoxy-D-glucuronate (R13196, EC 4.2.99.25). Catalysed by unsaturated pyranuronate lyase: ANTHELSMS3_01914.
* 2-Dehydro-3-deoxy-D-gluconate <=> (4S)-4,6-Dihydroxy-2,5-dioxohexanoate. 2-Dehydro-3-deoxy-D-gluconate + NAD+ <=> (4S)-4,6-Dihydroxy-2,5-dioxohexanoate + NADH + H+ (R01542, EC 1.1.1.127). Catalysed by 2-dehydro-3-deoxy-D-gluconate 5-dehydrogenase: ANTHELSMS3_00757.
* D-Ribulose 5-phosphate <=> D-Xylulose 5-phosphate (R01529, EC 5.1.3.1). Catalysed by ribulose-phosphate 3-epimerase: rpe (ANTHELSMS3_02157).
* D-Ribulose <=> D-Ribulose 5-phosphate. ATP + D-Ribulose <=> ADP + D-Ribulose 5-phosphate (R01526, EC 2.7.1.16). Catalysed by L-ribulokinase: ANTHELSMS3_04792.
* L-Ribulose <=> L-Ribulose 5-phosphate. ATP + L-Ribulose <=> ADP + L-Ribulose 5-phosphate (R02439, EC 2.7.1.16). Catalysed by L-ribulokinase: ANTHELSMS3_04792.
* L-Ribulose 5-phosphate <=> L-Xylulose 5-phosphate (R03244, EC 5.1.3.22). Catalysed by L-ribulose-5-phosphate 3-epimerase: ANTHELSMS3_04963.
* L-Ribulose 5-phosphate <=> D-Xylulose 5-phosphate (R05850, EC 5.1.3.4). Catalysed by L-ribulose-5-phosphate 4-epimerase: ANTHELSMS3_04793.

Compounds on the reference map, across all species:
Pyruvate; 2-Oxoglutarate; UDP-glucose; D-Glucose 1-phosphate; Glycerone phosphate; Glycerol; UDP-glucuronate; D-Xylose; D-Glucuronate; D-Ribulose 5-phosphate; 2-Dehydro-3-deoxy-D-gluconate; D-Arabinose; D-Xylulose 5-phosphate; L-Arabinose; Glycolaldehyde; D-Ribulose; D-Xylulose; L-Xylulose; D-Galacturonate; Xylitol; 2,5-Dioxopentanoate; Pectate; Ribitol; D-Lyxose; D-Xylonate; L-Ribulose; D-Mannonate; L-Arabitol; D-Tagaturonate; 3-Dehydro-L-gulonate; Pectin; CDP-ribitol; L-Gulonate; D-Altronate; D-Fructuronate; D-Ribitol 5-phosphate; L-Ribulose 5-phosphate; L-Lyxose; D-Arabitol; D-Xylonolactone; Digalacturonate; L-Glyceraldehyde; D-Xylono-1,4-lactone; beta-D-Glucuronoside; L-Xylulose 5-phosphate; 2-Dehydro-3-deoxy-D-xylonate; 5-Dehydro-4-deoxy-D-glucuronate; (4S)-4,6-Dihydroxy-2,5-dioxohexanoate; (4R,5S)-4,5,6-Trihydroxy-2,3-dioxohexanoate; D-Glucuronate 1-phosphate; L-Xylonate; L-Lyxonate; 4-(4-Deoxy-alpha-D-gluc-4-enuronosyl)-D-galacturonate; L-Xylulose 1-phosphate; 3-Dehydro-L-gulonate 6-phosphate; L-Galactonate; 2-Dehydro-3-deoxy-L-galactonate; D-Ribulose 1-phosphate; 4-Deoxy-L-threo-hex-4-enopyranuronate

This pathway is Pentose and glucuronate interconversions - Antarctobacter heliothermus.
KEGG pathway aht00040
Class: Metabolism > Carbohydrate metabolism

Related pathways:
* Glycolysis / Gluconeogenesis; Citrate cycle (TCA cycle); Pentose phosphate pathway; Galactose metabolism; Ascorbate and aldarate metabolism; Starch and sucrose metabolism; Amino sugar and nucleotide sugar metabolism; Glycerolipid metabolism; Inositol phosphate metabolism; Riboflavin metabolism
